# ABC transporters - Trueperella bernardiae
KEGG pathway tber02010
Organism: Trueperella bernardiae (Prokaryotes > Bacteria > Actinomycetota > Trueperella)
The steps and any description are KEGG's general ones. This genome's genes are matched to them by orthology.
Only part of this genome's gene assignments is listed here.
Class: Environmental Information Processing > Membrane transport

The ATP-binding cassette (ABC) transporters form one of the largest known protein families, and are widespread in bacteria, archaea, and eukaryotes. They couple ATP hydrolysis to active transport of a wide variety of substrates such as ions, sugars, lipids, sterols, peptides, proteins, and drugs. The structure of a prokaryotic ABC transporter usually consists of three components; typically two integral membrane proteins each having six transmembrane segments, two peripheral proteins that bind and hydrolyze ATP, and a periplasmic (or lipoprotein) substrate-binding protein. Many of the genes for the three components form operons as in fact observed in many bacterial and archaeal genomes. On the other hand, in a typical eukaryotic ABC transporter, the membrane spanning protein and the ATP-binding protein are fused, forming a multi-domain protein with the membrane-spanning domain (MSD) and the nucleotide-binding domain (NBD).

[Interactions and regulation (reference wiring, genes placed by orthology)]
* Orthophosphate is linked to the complex of pstB + pstA + pstC (relation type not given).
* Lipopolysaccharide is linked to QPC17_01655 [wzm] (relation type not given).
* Molybdate is linked to modA (relation type not given).
* Galactose oligosaccharide/Cyclomaltodextrin/Maltodextrin is linked to QPC17_06650 [ganP] (relation type not given).
* D-Methionine is linked to QPC17_05360 [metN] (relation type not given).
* Zinc cation is linked to QPC17_03460 [znuC] (relation type not given).
* Zinc cation/Manganese/Fe2+ is linked to QPC17_04905 [troC] (relation type not given).
* Biotin is linked to QPC17_02535 [bioY] (relation type not given).
* Biotin is linked to QPC17_02535 [bioY] (relation type not given).

[Genes]
* modA (QPC17_08430): molybdate transport system substrate-binding protein [K02020]
* pstB (QPC17_07640): phosphate transport system ATP-binding protein [K02036; EC 7.3.2.1]
* pstC (QPC17_07650): phosphate transport system permease protein [K02037]
* pstA (QPC17_07645): phosphate transport system permease protein [K02038]
* QPC17_05360: methionine ABC transporter ATP-binding protein [K02071]
* QPC17_02535: biotin transporter BioY [K03523]
* QPC17_01655: ABC transporter permease [K09690]
* ftsX (QPC17_02735): cell division transport system permease protein [K09811]
* ftsE (QPC17_02730): cell division transport system ATP-binding protein [K09812]
* QPC17_03460: metal ABC transporter ATP-binding protein [K09817; EC 7.2.2.20]
* QPC17_04905: metal ABC transporter permease [K11708]
* QPC17_06650: ABC transporter permease subunit [K15771]
